One subsystem of EMBL GEMs Bartonella australis Aust NH1, a genome-scale metabolic model of Bartonella australis Aust NH1: 80 reactions and 52 genes.
The model file names no subsystems; reactions are grouped by the subsystem or pathway that their identifiers have in BiGG, VMH, KEGG or MetaCyc, so a group may be only a fragment of its pathway.

1. 4-aminobenzoate synthase, EC 4.1.3.38
   4-amino-4-deoxychorismate → 4-Aminobenzoate + H+ + Pyruvate  (cytosol)
   Genes: WP_015397853.1

2. Dihydropteroate synthase, EC 2.5.1.15
   4-Aminobenzoate + 6-hydroxymethyl-dihydropterin pyrophosphate → Dihydropteroate + Diphosphate  (cytosol)

3. Dihydrofolate synthase, EC 6.3.2.17
   ATP + Dihydropteroate + L-Glutamate → ADP + 7,8-Dihydrofolate + H+ + Phosphate  (cytosol)
   Genes: WP_015397432.1

4. Dihydrofolate reductase, EC 1.5.1.3
   7,8-Dihydrofolate + H+ + NADPH ⇌ NADP+ + 5,6,7,8-Tetrahydrofolate  (cytosol)
   Genes: WP_015398202.1

5. 1-deoxy-D-xylulose 5-phosphate synthase, EC 2.2.1.7
   Glyceraldehyde 3-phosphate + H+ + Pyruvate → CO2 + 1-deoxy-D-xylulose 5-phosphate  (cytosol)

6. 1-deoxy-D-xylulose reductoisomerase, EC 1.1.1.267
   1-deoxy-D-xylulose 5-phosphate + H+ + NADPH → 2-C-methyl-D-erythritol 4-phosphate + NADP+  (cytosol)

7. 2-C-methyl-D-erythritol 4-phosphate cytidylyltransferase, EC 2.7.7.60
   2-C-methyl-D-erythritol 4-phosphate + CTP + H+ → 4-(cytidine 5'-diphospho)-2-C-methyl-D-erythritol + Diphosphate  (cytosol)
   Genes: WP_083878113.1

8. 4-(cytidine 5'-diphospho)-2-C-methyl-D-erythritol kinase, EC 2.7.1.148
   4-(cytidine 5'-diphospho)-2-C-methyl-D-erythritol + ATP → 2-phospho-4-(cytidine 5'-diphospho)-2-C-methyl-D-erythritol + ADP + H+  (cytosol)
   Genes: WP_015397740.1

9. 2-C-methyl-D-erythritol 2,4-cyclodiphosphate synthase, EC 4.6.1.12
   2-phospho-4-(cytidine 5'-diphospho)-2-C-methyl-D-erythritol → 2-C-methyl-D-erythritol 2,4-cyclodiphosphate + CMP  (cytosol)
   Genes: WP_083878113.1

10. 2C-methyl-D-erythritol 2,4 cyclodiphosphate dehydratase
   2-C-methyl-D-erythritol 2,4-cyclodiphosphate + NADH → 1-hydroxy-2-methyl-2-(E)-butenyl 4-diphosphate + H2O + NAD+  (cytosol)
   Genes: WP_015398542.1

11. 1-hydroxy-2-methyl-2-(E)-butenyl 4-diphosphate reductase (dmpp), EC 1.17.1.2
   H+ + 1-hydroxy-2-methyl-2-(E)-butenyl 4-diphosphate + NADH → Dimethylallyl diphosphate + H2O + NAD+  (cytosol)
   Genes: WP_015397498.1 or WP_015397757.1

12. Dimethylallyltranstransferase, EC 2.5.1.1
   Dimethylallyl diphosphate + Isopentenyl diphosphate → Geranyl diphosphate + Diphosphate  (cytosol)
   Genes: WP_015397737.1 or WP_015398541.1

13. Geranyltranstransferase, EC 2.5.1.10
   Geranyl diphosphate + Isopentenyl diphosphate → Farnesyl diphosphate + Diphosphate  (cytosol)
   Genes: WP_015397737.1 or WP_015398541.1

14. Octaprenyl pyrophosphate synthase, EC 2.5.1.90
   Farnesyl diphosphate + 5 Isopentenyl diphosphate → All-trans-Octaprenyl diphosphate + 5 Diphosphate  (cytosol)
   Genes: WP_015397737.1

15. 1,4-dihydroxy-2-naphthoate octaprenyltransferase
   1,4-Dihydroxy-2-naphthoate + All-trans-Octaprenyl diphosphate → 2-Demethylmenaquinone 8 + CO2 + H+ + Diphosphate  (cytosol)

16. S-adenosylmethione:2-demethylmenaquinone methyltransferase
   2-Demethylmenaquinone 8 + S-Adenosyl-L-methionine → S-Adenosyl-L-homocysteine + H+ + Menaquinone 8  (cytosol)
   Genes: WP_015397437.1

17. Hydroxybenzoate octaprenyltransferase, EC 2.5.1.39
   4-Hydroxybenzoate + All-trans-Octaprenyl diphosphate → 3-Octaprenyl-4-hydroxybenzoate + Diphosphate  (cytosol)
   Genes: WP_015397745.1

18. Octaprenyl-hydroxybenzoate decarboxylase, EC 4.1.1.98
   3-Octaprenyl-4-hydroxybenzoate + H+ → 2-Octaprenylphenol + CO2  (cytosol)

19. 2-Octaprenylphenol hydroxylase
   2-Octaprenylphenol + 0.5 O2 → 2-Octaprenyl-6-hydroxyphenol  (cytosol)
   Genes: WP_015397436.1

20. Undecaprenyl diphosphate synthase, EC 2.5.1, 2.5.1.31, 2.5.1.
   Farnesyl diphosphate + 8 Isopentenyl diphosphate → 8 Diphosphate + Undecaprenyl diphosphate  (cytosol)
   Genes: WP_015397932.1

21. 1-hydroxy-2-methyl-2-(E)-butenyl 4-diphosphate reductase (ipdp), EC 1.17.1.2
   H+ + 1-hydroxy-2-methyl-2-(E)-butenyl 4-diphosphate + NADH → H2O + Isopentenyl diphosphate + NAD+  (cytosol)
   Genes: WP_015397498.1 or WP_015397757.1

22. Pyridoxine 5'-phosphate synthase
   1-deoxy-D-xylulose 5-phosphate + NAD+ + O-Phospho-4-hydroxy-L-threonine → CO2 + H+ + 2 H2O + NADH + Pyridoxine 5'-phosphate + Phosphate  (cytosol)
   Genes: WP_015397856.1 and WP_015398195.1

23. Pyridoxine 5'-phosphate oxidase, EC 1.4.3.5
   O2 + Pyridoxine 5'-phosphate → Hydrogen peroxide + Pyridoxal 5'-phosphate  (cytosol)
   Genes: WP_015397746.1

24. D-alanine transaminase
   D-Alanine + Pyridoxal 5'-phosphate → Pyridoxamine 5'-phosphate + Pyruvate  (cytosol)
   Genes: WP_015397971.1

25. Pyridoxamine 5'-phosphate oxidase, EC 1.4.3.5
   H2O + O2 + Pyridoxamine 5'-phosphate → Hydrogen peroxide + Ammonium + Pyridoxal 5'-phosphate  (cytosol)
   Genes: WP_015397746.1

26. Alanine transaminase
   L-Alanine + Pyridoxal 5'-phosphate → Pyridoxamine 5'-phosphate + Pyruvate  (cytosol)
   Genes: WP_015397971.1

27. Thiazole phosphate synthesis
   ATP + L-Cysteine + 1-deoxy-D-xylulose 5-phosphate + L-Tyrosine → 4-Methyl-5-(2-phosphoethyl)-thiazole + L-Alanine + AMP + CO2 + H+ + H2O + Diphosphate + 4-Hydroxy-benzyl alcohol  (cytosol)

28. Thiamine-phosphate diphosphorylase, EC 2.5.1.3
   2-Methyl-4-amino-5-hydroxymethylpyrimidine diphosphate + 4-Methyl-5-(2-phosphoethyl)-thiazole + H+ → Diphosphate + Thiamin monophosphate  (cytosol)
   Genes: WP_015397793.1 or WP_015397794.1

29. Thiamine-phosphate kinase, EC 2.7.4.16
   ATP + Thiamin monophosphate → ADP + Thiamine diphosphate  (cytosol)

30. Acidphosphatase, EC 3.1.3.2
   2 H2O + Thiamine diphosphate → H+ + 2 Phosphate + Thiamin  (cytosol)

31. Thiazole phosphate synthesis
   ATP + Dehydroglycine + 1-deoxy-D-xylulose 5-phosphate + H+ + IscS with bound sulfur + NADPH → 4-Methyl-5-(2-phosphoethyl)-thiazole + AMP + CO2 + 2 H2O + IscS sulfur acceptor protein + NADP+ + Diphosphate  (cytosol)

32. ISC Cysteine desulfuration
   L-Cysteine + IscS sulfur acceptor protein → L-Alanine + IscS with bound sulfur  (cytosol)
   Genes: WP_015398050.1

33. 4-amino-2-methyl-5-phosphomethylpyrimidine synthetase
   5-amino-1-(5-phospho-D-ribosyl)imidazole + H2O → 4-Amino-2-methyl-5-phosphomethylpyrimidine + 2 Formate + 4 H+  (cytosol)
   Genes: WP_015397798.1

34. Phosphomethylpyrimidine kinase, EC 2.7.4.7
   4-Amino-2-methyl-5-phosphomethylpyrimidine + ATP → 2-Methyl-4-amino-5-hydroxymethylpyrimidine diphosphate + ADP  (cytosol)
   Genes: WP_015397793.1 or WP_015398626.1

35. 4-amino-2-methyl-5-phosphomethylpyrimidine synthetase
   5-amino-1-(5-phospho-D-ribosyl)imidazole + H2O + NAD+ → 4-Amino-2-methyl-5-phosphomethylpyrimidine + 2 Formate + 3 H+ + NADH  (cytosol)
   Genes: WP_015397798.1

36. 3,4-Dihydroxy-2-butanone-4-phosphate synthase, EC 4.1.99.12
   D-Ribulose 5-phosphate → 3,4-dihydroxy-2-butanone 4-phosphate + Formate + H+  (cytosol)
   Genes: WP_015397749.1

37. Riboflavin synthase, EC 2.5.1.78
   4-(1-D-Ribitylamino)-5-aminouracil + 3,4-dihydroxy-2-butanone 4-phosphate → 6,7-Dimethyl-8-(1-D-ribityl)lumazine + 2 H2O + Phosphate  (cytosol)
   Genes: WP_015397975.1

38. Riboflavin synthase, EC 2.5.1.9
   2 6,7-Dimethyl-8-(1-D-ribityl)lumazine → 4-(1-D-Ribitylamino)-5-aminouracil + Riboflavin  (cytosol)
   Genes: WP_015397974.1 or WP_015397975.1

39. Riboflavin kinase, EC 2.7.1.26
   ATP + Riboflavin → ADP + FMN + H+  (cytosol)
   Genes: WP_015398408.1

40. FMN adenylyltransferase, EC 2.7.7.2
   ATP + FMN + H+ → FAD + Diphosphate  (cytosol)
   Genes: WP_015398408.1

41. 1,4-dihydroxy-2-napthoyl-CoA synthase
   H+ + O-Succinylbenzoyl-CoA → 1,4-dihydroxy-2-napthoyl-CoA + H2O  (cytosol)

42. 1,4-dihydroxy-2-napthoyl-CoA thioesterase
   1,4-dihydroxy-2-napthoyl-CoA + H2O → CoA + 1,4-Dihydroxy-2-naphthoate + H+  (cytosol)
   Genes: WP_015398519.1

43. Erythrose 4-phosphate dehydrogenase, EC 1.2.1.72
   D-Erythrose 4-phosphate + H2O + NAD+ ⇌ 4-Phospho-D-erythronate + 2 H+ + NADH  (cytosol)
   Genes: WP_015398526.1

44. Erythronate 4-phosphate (4per) dehydrogenase, EC 1.1.1.290
   4-Phospho-D-erythronate + NAD+ ⇌ H+ + NADH + 2-Oxo-3-hydroxy-4-phosphobutanoate  (cytosol)

45. O-Phospho-4-hydroxy-L-threonine:2-oxoglutarate aminotransferase, EC 2.6.1.52
   L-Glutamate + 2-Oxo-3-hydroxy-4-phosphobutanoate ⇌ 2-Oxoglutarate + O-Phospho-4-hydroxy-L-threonine  (cytosol)

46. Fe(III) reduction
   FADH2 + 2 Fe3+ → FAD + 2 Fe2+ + 2 H+  (cytosol)

47. GDP diphosphokinase, EC 2.7.6.5
   ATP + GDP → AMP + H+ + Guanosine 3',5'-bis(diphosphate)  (cytosol)
   Genes: WP_015397820.1

48. Guanosine-3',5'-bis(diphosphate) 3'-diphosphatase, EC 3.1.7.2
   H2O + Guanosine 3',5'-bis(diphosphate) → GDP + Diphosphate  (cytosol)
   Genes: WP_015397820.1

49. Gamma-glutamylcysteine synthetase, EC 6.3.2.2
   ATP + L-Cysteine + L-Glutamate → ADP + Gamma-L-Glutamyl-L-cysteine + H+ + Phosphate  (cytosol)

50. Glutathione synthetase, EC 6.3.2.3
   ATP + Gamma-L-Glutamyl-L-cysteine + Glycine → ADP + Reduced glutathione + H+ + Phosphate  (cytosol)
   Genes: WP_015397569.1

51. Glutathione oxidoreductase, EC 1.8.1.7
   Oxidized glutathione + H+ + NADPH ⇌ 2 Reduced glutathione + NADP+  (cytosol)
   Genes: WP_041582959.1

52. GTP cyclohydrolase I, EC 3.5.4.16
   GTP + H2O → 2-Amino-4-hydroxy-6-(erythro-1,2,3-trihydroxypropyl)dihydropteridine triphosphate + Formate + H+  (cytosol)
   Genes: WP_015397986.1

53. Dihydroneopterin triphosphate pyrophosphatase, EC 3.6.1.67
   2-Amino-4-hydroxy-6-(erythro-1,2,3-trihydroxypropyl)dihydropteridine triphosphate + H2O → Dihydroneopterin monophosphate + H+ + Diphosphate  (cytosol)
   Genes: WP_015397684.1 or WP_015397718.1 or WP_015398184.1

54. Dihydroneopterin monophosphate dephosphorylase, EC 3.6.1.-
   Dihydroneopterin monophosphate + H2O → Dihydroneopterin + Phosphate  (cytosol)
   Genes: WP_015397684.1 or WP_015398184.1

55. Dihydroneopterin aldolase reversible, EC 4.1.2.25
   Dihydroneopterin ⇌ 6-hydroxymethyl dihydropterin + Glycolaldehyde  (cytosol)
   Genes: WP_015398551.1

56. 6-hydroxymethyl-dihydropterin pyrophosphokinase, EC 2.7.6.3
   6-hydroxymethyl dihydropterin + ATP → 6-hydroxymethyl-dihydropterin pyrophosphate + AMP + H+  (cytosol)

57. GTP cyclohydrolase II (25drapp), EC 3.5.4.25
   GTP + 3 H2O → 2,5-Diamino-6-(ribosylamino)-4-(3H)-pyrimidinone 5'-phosphate + Formate + 2 H+ + Diphosphate  (cytosol)
   Genes: WP_015397749.1

58. Diaminohydroxyphosphoribosylaminopryrimidine deaminase (25drapp), EC 3.5.4.26
   2,5-Diamino-6-(ribosylamino)-4-(3H)-pyrimidinone 5'-phosphate + H+ + H2O → 5-Amino-6-(5'-phosphoribosylamino)uracil + Ammonium  (cytosol)
   Genes: WP_015397973.1

59. 5-amino-6-(5-phosphoribosylamino)uracil reductase, EC 1.1.1.193
   5-Amino-6-(5'-phosphoribosylamino)uracil + H+ + NADPH → 5-Amino-6-(5'-phosphoribitylamino)uracil + NADP+  (cytosol)
   Genes: WP_015397973.1

60. Pyrimidine phosphatase, EC 3.1.3.-
   5-Amino-6-(5'-phosphoribitylamino)uracil + H2O → 4-(1-D-Ribitylamino)-5-aminouracil + Phosphate  (cytosol)

61. GTP diphosphokinase, EC 2.7.6.5
   ATP + GTP → AMP + Guanosine 3'-diphosphate 5'-triphosphate + H+  (cytosol)
   Genes: WP_015397820.1

62. Guanosine 3'-diphosphate 5'-triphosphate 3'-diphosphatase, EC 3.1.7.2
   Guanosine 3'-diphosphate 5'-triphosphate + H2O → GTP + Diphosphate  (cytosol)
   Genes: WP_015397820.1

63. Hydroxyethylthiazole kinase, EC 2.7.1.50
   4-Methyl-5-(2-hydroxyethyl)-thiazole + ATP → 4-Methyl-5-(2-phosphoethyl)-thiazole + ADP + H+  (cytosol)

64. Hydroxymethylpyrimidine kinase (ATP), EC 2.7.1.49
   4-Amino-5-hydroxymethyl-2-methylpyrimidine + ATP → 4-Amino-2-methyl-5-phosphomethylpyrimidine + ADP + H+  (cytosol)
   Genes: WP_015397793.1 or WP_015398626.1

65. 3-methyl-2-oxobutanoate hydroxymethyltransferase, EC 2.1.2.11
   3-Methyl-2-oxobutanoate + H2O + 5,10-Methylenetetrahydrofolate → 2-Dehydropantoate + 5,6,7,8-Tetrahydrofolate  (cytosol)
   Genes: WP_015397829.1

66. 2-dehydropantoate 2-reductase, EC 1.1.1.169
   2-Dehydropantoate + H+ + NADPH → NADP+ + (R)-Pantoate  (cytosol)
   Genes: WP_015398194.1

67. Pantothenate synthase, EC 6.3.2.1
   Beta-Alanine + ATP + (R)-Pantoate → AMP + H+ + (R)-Pantothenate + Diphosphate  (cytosol)
   Genes: WP_041582940.1

68. Pantothenate kinase, EC 2.7.1.33
   ATP + (R)-Pantothenate → D-4'-Phosphopantothenate + ADP + H+  (cytosol)
   Genes: WP_041582867.1

69. Phosphopantothenate-cysteine ligase, EC 6.3.2.5
   D-4'-Phosphopantothenate + CTP + L-Cysteine → N-((R)-4-Phosphopantothenoyl)-L-cysteine + CMP + H+ + Diphosphate  (cytosol)
   Genes: WP_015397435.1

70. Phosphopantothenoylcysteine decarboxylase, EC 4.1.1.36
   N-((R)-4-Phosphopantothenoyl)-L-cysteine + H+ → CO2 + Pantetheine 4'-phosphate  (cytosol)
   Genes: WP_015397435.1

71. Pantetheine-phosphate adenylyltransferase, EC 2.7.7.3
   ATP + H+ + Pantetheine 4'-phosphate → Dephospho-CoA + Diphosphate  (cytosol)
   Genes: WP_015398133.1

72. Dephospho-CoA kinase, EC 2.7.1.24
   ATP + Dephospho-CoA → ADP + CoA + H+  (cytosol)
   Genes: WP_015397407.1

73. NAD diphosphatase, EC 3.6.1.9
   H2O + NAD+ → AMP + 2 H+ + NMN  (cytosol)
   Genes: WP_015398213.1

74. Nicotinamide-nucleotide adenylyltransferase, EC 2.7.7.18
   ATP + H+ + NMN → NAD+ + Diphosphate  (cytosol)
   Genes: WP_015397679.1

75. NAD kinase, EC 2.7.1.23
   ATP + NAD+ → ADP + H+ + NADP+  (cytosol)
   Genes: WP_015397954.1

76. NAD synthase (nh3), EC 6.3.1.5
   ATP + Deamino-NAD+ + Ammonium → AMP + H+ + NAD+ + Diphosphate  (cytosol)
   Genes: WP_015397951.1

77. Nicotinamidase, EC 3.5.1.19
   H2O + Nicotinamide → Nicotinate + Ammonium  (cytosol)
   Genes: WP_015398236.1

78. Nicotinic acid mononucleotide pyrophosphorylase, EC 6.3.4.21
   ATP + H2O + Nicotinate + 5-Phospho-alpha-D-ribose 1-diphosphate → ADP + Nicotinate D-ribonucleotide + Phosphate + Diphosphate  (cytosol)
   Genes: WP_015397497.1

79. Tyrosine lyase, EC 4.1.99.19
   S-Adenosyl-L-methionine + NADPH + L-Tyrosine → P-Cresol + 5'-Deoxyadenosine + Dehydroglycine + H+ + L-Methionine + NADP+  (cytosol)
   Genes: WP_015397795.1

80. 5'-deoxyadenosine nuclosidase
   5'-Deoxyadenosine + H2O → 5'-deoxyribose + Adenine  (cytosol)

Genes: WP_015397853.1, WP_015397971.1, WP_015397437.1, WP_015397798.1, WP_015397973.1, WP_015397740.1, WP_015397749.1, WP_015398202.1, WP_015397432.1, WP_015398519.1, WP_015398551.1, WP_015397737.1, WP_015398541.1, WP_015397498.1, WP_015397757.1, WP_015397684.1, WP_015398184.1, WP_015397718.1, WP_015397407.1, WP_015398194.1, WP_015398526.1, WP_015398408.1, WP_015397820.1, WP_041582959.1, WP_015397569.1, WP_015397986.1, WP_015397745.1, WP_015397793.1, WP_015398626.1, WP_015398050.1, WP_015398542.1, WP_083878113.1, WP_015397829.1, WP_015398213.1, WP_015397954.1, WP_015397951.1, WP_015397497.1, WP_015397679.1, WP_015398236.1, WP_015397436.1, WP_041582940.1, WP_015397746.1, WP_015397856.1, WP_015398195.1, WP_041582867.1, WP_015397435.1, WP_015398133.1, WP_015397975.1, WP_015397974.1, WP_015397794.1, WP_015397795.1, WP_015397932.1

Subsystem: Cofactor and Prosthetic Group Biosynthesis